Phosphotransferase system (PTS) - Azoarcus sp. DD4
KEGG pathway azr02060
Organism: Azoarcus sp. DD4 (Prokaryotes > Bacteria > Betaproteobacteria > Azoarcus)
Genes are placed on KEGG's reference pathway by orthology. The organism may not use every step.
Class: Environmental Information Processing > Membrane transport

## Interactions and regulation (reference wiring, genes placed by orthology)
* Key: -> activation, -| inhibition, => induced expression, =| repressed expression, --- binding, -+- dissociation, ..> indirect effect, -/- lost interaction, ... state change.
* ptsP -> CJ010_22990 [ptsH] (phosphorylation)
* CJ010_22990 [ptsH] -> CJ010_22985 [manXa] (phosphorylation)
* CJ010_22985 [manXa] is linked to D-Mannose 6-phosphate (relation type not given)
* D-Mannose is linked to CJ010_22985 [manXa] (relation type not given)
* Nitrogen is linked to ptsN (relation type not given)

## Genes
* ptsP (CJ010_22995): phosphoenolpyruvate--protein phosphotransferase [K08483; EC 2.7.3.9]
* CJ010_22990: phosphocarrier protein HPr [K02784]
* CJ010_22985: PTS fructose transporter subunit IIA [K02793; EC 2.7.1.191]
* ptsN (CJ010_03380): PTS IIA-like nitrogen-regulatory protein PtsN [K02806; EC 2.7.1.-]
